Aminobenzoate degradation - Gemmata obscuriglobus
KEGG pathway gog00627
Organism: Gemmata obscuriglobus (Prokaryotes > Bacteria > Planctomycetota > Gemmata)
Genes are placed on KEGG's reference pathway by orthology. The organism may not use every step.
Class: Metabolism > Xenobiotics biodegradation and metabolism

Reactions
  Benzoyl phosphate => Benzoate. Benzoyl phosphate + H2O <=> Benzoate + Orthophosphate (R01421, EC 3.6.1.7). Catalysed by acylphosphatase: C1280_21495.
  Phenol => 4-Hydroxybenzoate. 4-Hydroxybenzoate <=> Phenol + CO2 (R01238, EC 4.1.1.61). Catalysed by flavin prenyltransferase: C1280_17395.
